2-deoxy-D-ribose 1-phosphate degradation in Chroococcidiopsis thermalis PCC 7203

Class: Carbohydrate degradation. Proteins placed by automatic annotation (unreviewed entries).

Sub-pathway: D-glyceraldehyde 3-phosphate and acetaldehyde from 2-deoxy-alpha-D-ribose 1-phosphate
Step 2 of 2: deoxyribose-phosphate aldolase (EC 4.1.2.4). Genes: deoC (Chro_0156, K9TS89)
  2-deoxy-D-ribose 5-phosphate = D-glyceraldehyde 3-phosphate + acetaldehyde [RHEA:12821]
